Organism: Rattus norvegicus (translated from human by orthology)

Regulation collected from pathway and interaction resources:
1. A0A0G2JSI8 regulates transcription of [this gene product] [HTRIdb; PMID 20610535]
2. Runx1 induces transcription of [this gene product] [SIGNOR, TRRUST, DoRothEA confidence D; PMID 22493267]
3. Binding partners, no direction known: Mdfi [HPRD, SPIKE; PMID 16189514, 16713569]

Target: Baalc
Identifier: Q920K5
Protein name: Brain and acute leukemia cytoplasmic protein